One subsystem of KBase model GCF_000829415.1, a genome-scale metabolic model of Pseudomonas sp. StFLB209: 12 reactions and 11 genes.
The model file names no subsystems; reactions are grouped by the subsystem or pathway that their identifiers have in BiGG, VMH, KEGG or MetaCyc, so a group may be only a fragment of its pathway.

reaction | equation | compartment | EC | gene rule | PMID
ATP:pantothenate 4'-phosphotransferase | ATP + PAN <=> ADP + H+ + 4-phosphopantothenate | cytosol | 2.7.1.33 | PSCI_RS06125 | -
(R)-4'-Phosphopantothenate:L-cysteine ligase | CTP + L-Cysteine + 4-phosphopantothenate => PPi + CMP + 2 H+ + (R)-4'-Phosphopantothenoyl-L-cysteine | cytosol | 6.3.2.5 | PSCI_RS08040 | -
N-[(R)-4'-Phosphopantothenoyl]-L-cysteine carboxy-lyase | H+ + (R)-4'-Phosphopantothenoyl-L-cysteine => CO2 + Phosphopantetheine | cytosol | 4.1.1.36 | PSCI_RS08040 | -
ATP:pantetheine-4'-phosphate adenylyltransferase | ATP + Phosphopantetheine <=> PPi + Dephospho-CoA | cytosol | 2.7.7.3 | PSCI_RS10985 | -
ATP:dephospho-CoA 3'-phosphotransferase | ATP + Dephospho-CoA => ADP + CoA + H+ | cytosol | 2.7.1.24 | PSCI_RS05020 | -
(R)-4'-Phosphopantothenate:L-cysteine ligase | ATP + L-Cysteine + 4-phosphopantothenate => PPi + AMP + 2 H+ + (R)-4'-Phosphopantothenoyl-L-cysteine | cytosol | 6.3.2.5, 6.3.2.51 | PSCI_RS08040 | -
(R)-Pantoate:NADP+ 2-oxidoreductase | NADP + Pantoate <=> NADPH + H+ + 2-Dehydropantoate | cytosol | 1.1.1.169 | PSCI_RS04840 or (PSCI_RS24325 and PSCI_RS14565) | -
5,10-Methylenetetrahydrofolate:3-methyl-2-oxobutanoate hydroxymethyltransferase | H2O + 3-Methyl-2-oxobutanoate + 5-10-Methylenetetrahydrofolate <=> Tetrahydrofolate + 2-Dehydropantoate | cytosol | 2.1.2.11 | PSCI_RS04955 | -
2,3-Dihydroxy-3-methylbutanoate:NADP+ oxidoreductase (isomerizing) | NADPH + H+ + ALCTT <=> NADP + 2,3-Dihydroxy-isovalerate | cytosol | 1.1.1.86 | PSCI_RS04840 | -
2,3-Dihydroxy-3-methylbutanoate hydro-lyase | 2,3-Dihydroxy-isovalerate => H2O + 3-Methyl-2-oxobutanoate | cytosol | 4.2.1.9 | PSCI_RS10940 | -
[Acyl-carrier-protein] 4'-pantetheine-phosphohydrolase | H2O + ACP => 2 H+ + Phosphopantetheine + apo-ACP | cytosol | 3.1.4.14 | PSCI_RS14750 | -
CoA:apo-[acyl-carrier-protein] pantetheinephosphotransferase | CoA + apo-ACP <=> Adenosine 3-5-bisphosphate + ACP | cytosol | 2.7.8.-, 2.7.8.7 | PSCI_RS02095 | -

Genes: PSCI_RS08040, PSCI_RS10940, PSCI_RS05020, PSCI_RS10985, PSCI_RS14750, PSCI_RS02095, PSCI_RS06125, PSCI_RS04840, PSCI_RS24325, PSCI_RS14565, PSCI_RS04955

Subsystem: Pantothenate and CoA biosynthesis